AMP biosynthesis via de novo pathway in Parambassis ranga

Class: Purine metabolism. Proteins placed by automatic annotation (unreviewed entries).

Sub-pathway: AMP from IMP
Step 1 of 2: adenylosuccinate synthase (EC 6.3.4.4). Genes: adss1 (A0A6P7HIN5), adssl (A0A6P7JM98), LOC114447645 (A0A6P7JSE1), LOC114447643 (A0A6P7JSK5), adss2 (A0A6P7JSS9)
  IMP + L-aspartate + GTP = N(6)-(1,2-dicarboxyethyl)-AMP + GDP + phosphate + 2 H(+) [RHEA:15753]
Step 2 of 2: adenylosuccinate lyase (EC 4.3.2.2). Genes: adsl (A0A6P7ITU7)
  (2S)-2-[5-amino-1-(5-phospho-beta-D-ribosyl)imidazole-4-carboxamido]succinate = 5-amino-1-(5-phospho-beta-D-ribosyl)imidazole-4-carboxamide + fumarate [RHEA:23920]
  N(6)-(1,2-dicarboxyethyl)-AMP = fumarate + AMP [RHEA:16853]
